Gluconeogenesis in Polysphondylium violaceum

Class: Carbohydrate biosynthesis. Proteins placed by automatic annotation (unreviewed entries).

Member: triose-phosphate isomerase (EC 5.3.1.1). Genes: CYY_002164 (A0A8J4PZW5)
  D-glyceraldehyde 3-phosphate = dihydroxyacetone phosphate [RHEA:18585]
Member: phosphoenolpyruvate carboxykinase (ATP) (EC 4.1.1.49). Genes: CYY_010077 (A0A8J4PL72), CYY_004360 (A0A8J4V7U8)
  oxaloacetate + ATP = phosphoenolpyruvate + ADP + CO2 [RHEA:18617]
